Glyoxylate cycle in Cellulomonas carbonis T26

Class: Carbohydrate metabolism. Proteins placed by automatic annotation (unreviewed entries).

Sub-pathway: (S)-malate from isocitrate
Step 2 of 2: malate synthase (EC 2.3.3.9). Genes: N868_14235 (A0A0A0BSM0)
  glyoxylate + acetyl-CoA + H2O = (S)-malate + CoA + H(+) [RHEA:18181]
